MapMan bin: Protein biosynthesis > mRNA quality control > NMD Nonsense-Mediated Decay > effector protein (SMG7)
Species: Arabidopsis thaliana
Database: MapMan bin assignment (PLAZA 5.0)
Identifier: 17.3.2.6
Parent bin: Protein biosynthesis > mRNA quality control > NMD Nonsense-Mediated Decay

Genes assigned to this bin (1):
- SMG7 (Telomerase activating protein Est1)
